One subsystem of Gut microbiome atlas model msp_0433, a genome-scale metabolic model of unclassified Lachnospiraceae (metagenomic species pangenome msp_0433): 3 reactions.
The model file names no subsystems; reactions are grouped by the subsystem or pathway that their identifiers have in BiGG, VMH, KEGG or MetaCyc, so a group may be only a fragment of its pathway.

- 2 H2O + NAD + Glucurone → NADH + 3 H+ + D-Glucarate in the cytosol. D-Glucuronolactone:NAD+ oxidoreductase (EC 1.2.1.3), no gene assigned.
- H2O + L-Galactose 1-phosphate → Phosphate + H+ + L-Galactose in the cytosol. rxn07489 (EC 3.1.3.-), no gene assigned.
- NAD + L-Galactose ⇌ NADH + H+ + L-Galactono-1,4-lactone in the cytosol. rxn07490 (EC 1.1.1.122), no gene assigned.

Subsystem: Ascorbate and aldarate metabolism